superpathway of phylloquinol biosynthesis

Organism: Eutrema salsugineum
Source: EsalsugineumCyc enzyme list, placed on PMN pathways by enzyme name (computationally predicted pathway/genome database)

Identifier: PWY-5863
Synonyms: superpathway of phylloquinone biosynthesis
Pathway class: Phylloquinol Biosynthesis
Sub-pathways: geranylgeranyl diphosphate biosynthesis; phytyl diphosphate biosynthesis; 2-carboxy-1,4-naphthoquinol biosynthesis; phylloquinol biosynthesis
Linked pathways: (2E,6E)-farnesyl diphosphate -> trans, trans-farnesyl diphosphate biosynthesis; chorismate -> chorismate biosynthesis I

Summary (from the reference record of this pathway):
General Background: Phylloquinone (vitamin K1, 2-methyl-3-phytyl-1,4-naphthoquinone) acts as the electron transfer cofactor A1 of photosystem I (PS I) in higher plants and cyanobacteria. In non-photosynthetic microbes the very similar compound a menaquinone plays an essential role in several anaerobic electron transport systems [PMID 8626063]. The chemical structure of menaquinone (vitamin K2) exhibits a partly unsaturated side chain consisting most often 7 prenyl units, whereas phylloquinone consists of a mostly saturated phytyl side chain of 4 units [PMID 15686525]. The biosynthesis of phylloquinone was studied in detail in the cyanobacterium Synechocystis sp. PCC 6803 and the genes encoding enzymes of this pathway were identified by comparison with genes encoding enzymes of the menaquinone biosynthetic pathway in Escherichia coli (see menaquinol-8 biosynthesis) [PMID 8626063]. With the isolation and functional confirmation of the homolog genes in Synechocystis encoding for MONOMER-13822, MONOMER-13896 [PMID 10722690], demethylphylloquinol methyltransferase [PMID 11772039], MONOMER-13897 and O-succinylbenzoate synthase, most of the enzymatic steps of the phylloquinone bisoynthesis have been determined and proven to be highly identical with those in the menaquinone biosynthesis. The biosynthesis of certain components of the multienzyme complex PS I (such as phylloquinone) in cyanobacteria and plants have been found to follow analogous routes, including corresponding enzymatic activities, reflecting the phylogenetic origin of PS I in photosynthetic microbes. About this Pathway: The enzymatic steps involved in the biosynthesis of phylloquinone in cyanobacteria and plants are almost identical to the biosynthetic route leading to the microbial complement menaquinone. The discernible step between phylloquinone and menaquinone biosynthesis is the prenylation of 1,4-dihydroxy-2-naphthoate (DHNA). The DHNA phytyltransferase catalyzes the attachment of a C-20 phytyl side chain leading to demethylphylloquinone [PMID 15686525], whereas microbial DHNA prenyltransferases attache a multiprenyl side chain, forming demethylmenaquinones. The length of the side chain varies among different species. It has been found that phylloquinone is not absolutely required for efficient electron transfer in PS I [PMID 10722690]. At least in Synechocystis sp. PCC 6803, benzoquinones such as plastoquinone-9, which usually act as secondary electron acceptors in PS II [PMID 11470786, 15681848], can efficiently replace phylloquinone in the A1-site of PS I as a one-electron cofactor. However, as shown in both Arabidopsis and Synechocystis sp. PCC 6803 mutants, the deficiency of phylloquinone causes distortions in the thylakoid structure of chloroplasts, decreases the content of PS I, and affects the functionality of PS II [PMID 15686525].

Reactions in order:
[geranylgeranyl diphosphate biosynthesis]
1. (2E,6E)-farnesyl diphosphate + 3-methylbut-3-en-1-yl diphosphate => geranylgeranyl diphosphate + diphosphate (EC 2.5.1.29; FARNESYLTRANSTRANSFERASE-RXN)
   enzyme: geranylgeranyl diphosphate synthase, encoded by THHALV10022745M.G, THHALV10022750M.G, THHALV10021022M.G, THHALV10022044M.G, THHALV10007715M.G, THHALV10018616M.G, THHALV10022318M.G, THHALV10000201M.G, THHALV10022207M.G, THHALV10025481M.G, THHALV10025662M.G
[phytyl diphosphate biosynthesis]
2. geranylgeranyl diphosphate + NADPH + H+ => dihydrogeranylgeranyl diphosphate + NADP+ (EC 1.3.1; RXN-7658)
   enzyme: geranylgeranyl diphosphate reductase, encoded by THHALV10018504M.G
3. dihydrogeranylgeranyl diphosphate + NADPH + H+ => tetrahydrogeranylgeranyl diphosphate + NADP+ (EC 1.3.1; RXN-7659)
   enzyme: dihydrogeranylgeranyl diphosphate reductase, encoded by THHALV10018504M.G
4. tetrahydrogeranylgeranyl diphosphate + NADPH + H+ => phytyl diphosphate + NADP+ (EC 1.3.1; RXN-7660)
   enzyme: tetrahydrogeranylgeranyl diphosphate reductase, encoded by THHALV10018504M.G
[2-carboxy-1,4-naphthoquinol biosynthesis]
5. chorismate => isochorismate (EC 5.4.4.2; ISOCHORSYN-RXN)
   enzyme: isochorismate synthase, encoded by THHALV10018346M.G, THHALV10007243M.G
6. H+ + isochorismate + 2-oxoglutarate => (1R,2S,5S,6S)-2-succinyl-5-enolpyruvyl-6-hydroxycyclohex-3-ene-1-carboxylate + CO2 (EC 2.2.1.9; 2.5.1.64-RXN)
   enzyme: 2-succinyl-5-enolpyruvyl-6-hydroxy-3-cyclohexene-1-carboxylate synthase, encoded by THHALV10017999M.G
7. (1R,2S,5S,6S)-2-succinyl-5-enolpyruvyl-6-hydroxycyclohex-3-ene-1-carboxylate => (1R,6R)-6-hydroxy-2-succinylcyclohexa-2,4-diene-1-carboxylate + pyruvate (EC 4.2.99.20; RXN-9310)
   enzyme: (1R,6R)-2-succinyl-6-hydroxy-2,4-cyclohexadiene-1-carboxylate synthase, encoded by THHALV10017999M.G
8. (1R,6R)-6-hydroxy-2-succinylcyclohexa-2,4-diene-1-carboxylate => 2-succinylbenzoate + H2O (EC 4.2.1.113; O-SUCCINYLBENZOATE-COA-SYN-RXN)
   enzyme: o-succinylbenzoate synthase, encoded by THHALV10017999M.G
9. 2-succinylbenzoate + coenzyme A + ATP => 4-(2'-carboxyphenyl)-4-oxobutyryl-CoA + AMP + diphosphate (EC 6.2.1.26; O-SUCCINYLBENZOATE-COA-LIG-RXN)
   no enzyme is linked to this step in the database
10. H+ + 4-(2'-carboxyphenyl)-4-oxobutyryl-CoA => 1,4-dihydroxy-2-naphthoyl-CoA + H2O (EC 4.1.3.36; NAPHTHOATE-SYN-RXN)
   enzyme: 1,4-dihydroxy-2-naphthoyl-CoA synthase, encoded by THHALV10023583M.G
11. 1,4-dihydroxy-2-naphthoyl-CoA + H2O => H+ + 1,4-dihydroxy-2-naphthoate + coenzyme A (EC 3.1.2.28; RXN-9311)
   enzyme: 1,4-dihydroxy-2-naphthoyl-CoA hydrolase, encoded by THHALV10005061M.G, THHALV10011840M.G, THHALV10017999M.G, THHALV10011838M.G, THHALV10024062M.G, THHALV10023991M.G
[phylloquinol biosynthesis]
12. 1,4-dihydroxy-2-naphthoate + an oxidized electron carrier => 2-carboxy-1,4-naphthoquinone + a reduced two electron carrier (RXN-17066)
   no enzyme is linked to this step in the database
13. 2-carboxy-1,4-naphthoquinone + phytyl diphosphate + H+ => demethylphylloquinone + diphosphate + CO2 (EC 2.5.1.130; RXN-7568)
   enzyme: 1,4-dihydroxy-2-naphthoate phytyltransferase, encoded by THHALV10023528M.G
14. demethylphylloquinone + NADPH + H+ => demethylphylloquinol + NADP+ (EC 1.6.5.12; RXN-17007)
   enzyme: demethylphylloquinone dehydrogenase, encoded by THHALV10013258M.G, THHALV10013885M.G
15. S-adenosyl-L-methionine + demethylphylloquinol => phylloquinol + S-adenosyl-L-homocysteine + H+ (EC 2.1.1.329; RXN-7569)
   enzyme: demethylphylloquinol methyltransferase, encoded by THHALV10008293M.G, THHALV10014468M.G

Genes (26): THHALV10022745M.G, THHALV10022750M.G, THHALV10021022M.G, THHALV10022044M.G, THHALV10007715M.G, THHALV10018616M.G, THHALV10022318M.G, THHALV10000201M.G, THHALV10022207M.G, THHALV10025481M.G, THHALV10025662M.G, THHALV10018504M.G, THHALV10018346M.G, THHALV10007243M.G, THHALV10017999M.G, THHALV10023583M.G, THHALV10005061M.G, THHALV10011840M.G, THHALV10011838M.G, THHALV10024062M.G, THHALV10023991M.G, THHALV10023528M.G, THHALV10013258M.G, THHALV10013885M.G, THHALV10008293M.G, THHALV10014468M.G
